Cell cycle organisation > mitosis and meiosis > sister chromatid separation > cohesin regulator complex
Erigeron canadensis, MapMan bin assignment (PLAZA 5.0)

Identifier: 13.3.4.1
Parent bin: Cell cycle organisation > mitosis and meiosis > sister chromatid separation
Child terms with annotated genes: Cell cycle organisation > mitosis and meiosis > sister chromatid separation > cohesin regulator complex > component SMC1/TTN8 (1); Cell cycle organisation > mitosis and meiosis > sister chromatid separation > cohesin regulator complex > component SMC3/TTN7 (1); Cell cycle organisation > mitosis and meiosis > sister chromatid separation > cohesin regulator complex > mitotic-specific Kleisin-type component SCC1 (3); Cell cycle organisation > mitosis and meiosis > sister chromatid separation > cohesin regulator complex > meiotic-specific Kleisin-type component SYN1 (2); Cell cycle organisation > mitosis and meiosis > sister chromatid separation > cohesin regulator complex > component SCC3 (1)

Cell cycle organisation > mitosis and meiosis > sister chromatid separation > cohesin regulator complex > component SMC1/TTN8 (1):
ECA236G1622

Cell cycle organisation > mitosis and meiosis > sister chromatid separation > cohesin regulator complex > component SMC3/TTN7 (1):
ECA238G1454

Cell cycle organisation > mitosis and meiosis > sister chromatid separation > cohesin regulator complex > mitotic-specific Kleisin-type component SCC1 (3):
ECA232G4540, ECA238G2397, ECA248G2009

Cell cycle organisation > mitosis and meiosis > sister chromatid separation > cohesin regulator complex > meiotic-specific Kleisin-type component SYN1 (2):
- ECA233G5735
- ECA234G2111

Cell cycle organisation > mitosis and meiosis > sister chromatid separation > cohesin regulator complex > component SCC3 (1):
ECA247G2915
